Tyrosine metabolism - Lichenihabitans sp. PAMC28606
KEGG pathway liz00350
Organism: Lichenihabitans sp. PAMC28606 (Prokaryotes > Bacteria > Alphaproteobacteria > Lichenihabitans)
The steps and any description are KEGG's general ones. This genome's genes are matched to them by orthology.
Class: Metabolism > Amino acid metabolism

[Reactions]
- L-Tyrosine <=> 3-(4-Hydroxyphenyl)pyruvate. L-Tyrosine + 2-Oxoglutarate <=> 3-(4-Hydroxyphenyl)pyruvate + L-Glutamate (R00734, EC 2.6.1.1, 2.6.1.9). Catalysed by aspartate aminotransferase: LGH83_15800; histidinol-phosphate aminotransferase: hisC (LGH83_17330).
- 4-Maleylacetoacetate <=> 4-Fumarylacetoacetate (R03181, EC 5.2.1.2). Catalysed by maleylacetoacetate isomerase: maiA (LGH83_11880).
- 3-Fumarylpyruvate => Pyruvate + Fumarate. 3-Fumarylpyruvate + H2O <=> Fumarate + Pyruvate (R01085, EC 3.7.1.20). Catalysed by fumarylpyruvate hydrolase: LGH83_08235.
- 2,4-Dihydroxyhept-2-enedioate => Succinate semialdehyde. Succinate semialdehyde + Pyruvate <=> 2,4-Dihydroxyhept-2-enedioate (R01647, EC 4.1.2.52). Catalysed by 4-hydroxy-2-oxoheptanedioate aldolase: LGH83_12020.
- Succinate semialdehyde => Succinate. Succinate semialdehyde + NAD+ + H2O <=> Succinate + NADH + H+ (R00713, EC 1.2.1.16). Catalysed by succinate-semialdehyde dehydrogenase / glutarate-semialdehyde dehydrogenase: LGH83_15415.
- Succinate semialdehyde => Succinate. Succinate semialdehyde + NADP+ + H2O <=> Succinate + NADPH + H+ (R00714, EC 1.2.1.16, 1.2.1.79). Catalysed by succinate-semialdehyde dehydrogenase / glutarate-semialdehyde dehydrogenase: LGH83_15415.
- 3,4-Dihydroxyphenylethyleneglycol <=> 3,4-Dihydroxymandelaldehyde. 3,4-Dihydroxyphenylethyleneglycol + NAD+ <=> 3,4-Dihydroxymandelaldehyde + NADH + H+ (R04880, EC 1.1.1.1). Catalysed by S-(hydroxymethyl)glutathione dehydrogenase / alcohol dehydrogenase: LGH83_08970.
